8128 (GEMsforTrophicLevels): Pentose and glucuronate interconversions
Organism: Oreochromis niloticus
18 reactions and 19 genes.

- D-xylose + H+ + NADPH <=> NADP+ + xylitol in the cytosol. HMR_4592 (EC 1.1.1.21), encoded by zgc:110366 or zgc:56622 or akr1a1a or LOC100700843 or LOC100701114 or LOC100689745 or zgc:101765.
- NAD+ + xylitol => H+ + L-xylulose + NADH in the cytosol. HMR_4591 (EC 1.1.1.15), encoded by mecr or ENSONIG00000035602. PMID 13373783.
- H+ + L-xylulose + NADPH => NADP+ + xylitol in the cytosol. HMR_4590 (EC 1.1.1.10), encoded by dcxr. PMID 28341, 4397414, 6821187.
- NAD+ + xylitol => D-xylulose + H+ + NADH in the cytosol. HMR_4593 (EC 1.1.1.9), encoded by sord.
- ADP + D-xylulose-5-phosphate + H+ <=> ATP + D-xylulose in the cytosol. HMR_4595 (EC 2.7.1.17), encoded by xylb.
- D-xylose <=> D-xylulose in the cytosol. D-xylose aldose-ketose-isomerase (EC 5.3.1.5), no gene assigned.
- H+ + L-xylulose + NADH <=> L-arabitol + NAD+ in the cytosol. HMR_8342, no gene assigned.
- 3-dehydro-L-gulonate + H+ <=> CO2 + L-xylulose in the cytosol. HMR_8353, no gene assigned.
- D-xylose + NADP+ => D-xylonolactone + H+ + NADPH in the cytosol. HMR_4594 (EC 1.1.1.179), encoded by dhdh.2 or ENSONIG00000039429.
- H+ + L-arabinose + NADPH => L-arabitol + NADP+ in the cytosol. HMR_8341 (EC 1.1.1.21, 1.1.1.2), encoded by zgc:56622 or akr1a1a or LOC100700843 or LOC100701114 or akr1a1b or LOC100689745.
- glucuronate + H+ + NADPH <=> L-gulonate + NADP+ in the endoplasmic reticulum. HMR_8344, encoded by akr1a1b.
- 3-dehydro-L-gulonate + H+ + NADH <=> L-gulonate + NAD+ in the cytosol. HMR_8352, encoded by cryl1.
- glucuronate + H+ + NADPH <=> L-gulonate + NADP+ in the cytosol. HMR_6537 (EC 1.1.1.2), encoded by akr1a1b. PMID 1748675.
- ATP + D-ribulose => ADP + H+ + ribulose-5-phosphate in the cytosol. HMR_8726, encoded by rbks.
- H2O + UDP-glucuronate => D-glucuronate 1-phosphate + 2 H+ + UMP in the cytosol. HMR_8727 (EC 2.4.1.117), encoded by alg5.
- D-glucuronate 1-phosphate + H2O => glucuronate + Pi in the cytosol. HMR_8728, no gene assigned.
- ATP + glucuronate <=> ADP + D-glucuronate 1-phosphate in the cytosol. ATP:D-glucuronate 1-phosphotransferase (EC 2.7.1.43), no gene assigned.
- H2O + UDP-glucuronate => glucuronate + H+ + UDP in the cytosol. HMR_8729 (EC 4.1.1.35), encoded by uxs1.